PlantSEED subsystem: Respiratory complex I (mitochondrial)

Organism: Solanum lycopersicum. PlantSEED functional roles with their genes and reactions; genes were assigned by protein similarity to curated Arabidopsis enzymes.

NADH dehydrogenase [ubiquinone] (EC 1.6.5.3) mitochondrial-encoded chain 2, ND2
  genes: Solyc00g126000.1.1, Solyc10g062050.1.1, Solyc10g062040.1.1, Solyc08g029260.1.1, Solyc03g061540.1.1
  NADH [inside] + 5 H+ [inside] + Ubiquinone-8 [inside] => NAD [inside] + 4 H+ [outside] + Ubiquinol-8 [inside]
NADH dehydrogenase [ubiquinone] (EC 1.6.5.3) mitochondrial-encoded chain 3, ND3
  genes: Solyc11g056370.1.1
  NADH [inside] + 5 H+ [inside] + Ubiquinone-8 [inside] => NAD [inside] + 4 H+ [outside] + Ubiquinol-8 [inside]
NADH dehydrogenase [ubiquinone] (EC 1.6.5.3) mitochondrial-encoded chain 4, ND4
  genes: Solyc06g074580.1.1, Solyc10g061990.1.1, Solyc10g045750.1.1, Solyc00g013180.1.1, Solyc10g047420.1.1, Solyc11g030570.1.1
  NADH [inside] + 5 H+ [inside] + Ubiquinone-8 [inside] => NAD [inside] + 4 H+ [outside] + Ubiquinol-8 [inside]
NADH dehydrogenase [ubiquinone] (EC 1.6.5.3) mitochondrial-encoded chain 4L, ND4L
  genes: Solyc01g056670.1.1
  NADH [inside] + 5 H+ [inside] + Ubiquinone-8 [inside] => NAD [inside] + 4 H+ [outside] + Ubiquinol-8 [inside]
NADH dehydrogenase [ubiquinone] (EC 1.6.5.3) mitochondrial-encoded chain 5, ND5
  genes: Solyc10g080120.1.1, Solyc03g061580.1.1, Solyc00g013140.1.1, Solyc10g062020.1.1
  NADH [inside] + 5 H+ [inside] + Ubiquinone-8 [inside] => NAD [inside] + 4 H+ [outside] + Ubiquinol-8 [inside]
NADH dehydrogenase [ubiquinone] 1 alpha subcomplex subunit 12
  genes: LOC101267099 (Solyc03g096940.2.1)
  NADH [inside] + 5 H+ [inside] + Ubiquinone-8 [inside] => NAD [inside] + 4 H+ [outside] + Ubiquinol-8 [inside]
NADH dehydrogenase [ubiquinone] 1 alpha subcomplex subunit 13
  genes: LOC101250631 (Solyc09g091170.2.1)
  NADH [inside] + 5 H+ [inside] + Ubiquinone-8 [inside] => NAD [inside] + 4 H+ [outside] + Ubiquinol-8 [inside]
NADH dehydrogenase [ubiquinone] 1 alpha subcomplex subunit 2
  genes: LOC101252593 (Solyc06g075810.2.1)
  NADH [inside] + 5 H+ [inside] + Ubiquinone-8 [inside] => NAD [inside] + 4 H+ [outside] + Ubiquinol-8 [inside]
NADH dehydrogenase [ubiquinone] 1 alpha subcomplex subunit 5
  genes: LOC101258660 (Solyc06g036350.2.1), LOC101258335 (Solyc03g007660.2.1)
  NADH [inside] + 5 H+ [inside] + Ubiquinone-8 [inside] => NAD [inside] + 4 H+ [outside] + Ubiquinol-8 [inside]
NADH dehydrogenase [ubiquinone] 1 alpha subcomplex subunit 6
  genes: LOC101251020 (Solyc01g022750.2.1)
  NADH [inside] + 5 H+ [inside] + Ubiquinone-8 [inside] => NAD [inside] + 4 H+ [outside] + Ubiquinol-8 [inside]
NADH dehydrogenase [ubiquinone] 1 alpha subcomplex subunit 8
  genes: LOC101247948 (Solyc08g080240.2.1)
  NADH [inside] + 5 H+ [inside] + Ubiquinone-8 [inside] => NAD [inside] + 4 H+ [outside] + Ubiquinol-8 [inside]
NADH dehydrogenase [ubiquinone] 1 alpha subcomplex subunit 9
  genes: LOC101245288 (Solyc09g064450.2.1)
  NADH [inside] + 5 H+ [inside] + Ubiquinone-8 [inside] => NAD [inside] + 4 H+ [outside] + Ubiquinol-8 [inside]
NADH dehydrogenase [ubiquinone] 1 beta subcomplex subunit 10
  genes: Solyc12g036790.1.1
  NADH [inside] + 5 H+ [inside] + Ubiquinone-8 [inside] => NAD [inside] + 4 H+ [outside] + Ubiquinol-8 [inside]
NADH dehydrogenase [ubiquinone] 1 beta subcomplex subunit 3
  genes: Solyc01g102830.2.1
  NADH [inside] + 5 H+ [inside] + Ubiquinone-8 [inside] => NAD [inside] + 4 H+ [outside] + Ubiquinol-8 [inside]
NADH dehydrogenase [ubiquinone] 1 beta subcomplex subunit 7
  genes: LOC101255084 (Solyc04g008490.1.1)
  NADH [inside] + 5 H+ [inside] + Ubiquinone-8 [inside] => NAD [inside] + 4 H+ [outside] + Ubiquinol-8 [inside]
NADH dehydrogenase [ubiquinone] 1 beta subcomplex subunit 8
  genes: LOC101251706 (Solyc08g078860.2.1)
  NADH [inside] + 5 H+ [inside] + Ubiquinone-8 [inside] => NAD [inside] + 4 H+ [outside] + Ubiquinol-8 [inside]
NADH dehydrogenase [ubiquinone] 1 beta subcomplex subunit 9
  genes: LOC101267852 (Solyc01g110390.2.1)
  NADH [inside] + 5 H+ [inside] + Ubiquinone-8 [inside] => NAD [inside] + 4 H+ [outside] + Ubiquinol-8 [inside]
NADH dehydrogenase [ubiquinone] flavoprotein 1 (EC 1.6.5.3) (EC 1.6.99.3)
  genes: LOC101268050 (Solyc02g087240.2.1)
  NADH [inside] + 5 H+ [inside] + Ubiquinone-8 [inside] => NAD [inside] + 4 H+ [outside] + Ubiquinol-8 [inside]
NADH dehydrogenase [ubiquinone] flavoprotein 2 (EC 1.6.5.3) (EC 1.6.99.3)
  genes: LOC101244117 (Solyc09g065830.2.1)
  NADH [inside] + 5 H+ [inside] + Ubiquinone-8 [inside] => NAD [inside] + 4 H+ [outside] + Ubiquinol-8 [inside]
NADH dehydrogenase [ubiquinone] iron-sulfur protein 1 (EC 1.6.5.3) (EC 1.6.99.3)
  genes: LOC101263481 (Solyc11g011470.1.1)
  NADH [inside] + 5 H+ [inside] + Ubiquinone-8 [inside] => NAD [inside] + 4 H+ [outside] + Ubiquinol-8 [inside]
NADH dehydrogenase [ubiquinone] iron-sulfur protein 2 (EC 1.6.5.3) (EC 1.6.99.3)
  genes: Solyc01g065780.1.1, Solyc09g009360.1.1, Solyc07g042310.1.1, Solyc12g036630.1.1, Solyc00g014830.2.1, Solyc01g065810.1.1, Solyc09g031550.1.1, Solyc12g036600.1.1, Solyc02g011790.1.1, Solyc12g036590.1.1, Solyc01g065770.1.1, Solyc12g036610.1.1, Solyc10g052800.1.1
  NADH [inside] + 5 H+ [inside] + Ubiquinone-8 [inside] => NAD [inside] + 4 H+ [outside] + Ubiquinol-8 [inside]
NADH dehydrogenase [ubiquinone] iron-sulfur protein 3 (EC 1.6.5.3) (EC 1.6.99.3)
  genes: Solyc00g019950.1.1, Solyc01g020470.1.1, Solyc08g065550.1.1, Solyc08g065620.1.1, Solyc03g061560.1.1, Solyc08g029250.1.1
  NADH [inside] + 5 H+ [inside] + Ubiquinone-8 [inside] => NAD [inside] + 4 H+ [outside] + Ubiquinol-8 [inside]
NADH dehydrogenase [ubiquinone] iron-sulfur protein 4
  genes: LOC101264166 (Solyc02g092270.2.1)
  NADH [inside] + 5 H+ [inside] + Ubiquinone-8 [inside] => NAD [inside] + 4 H+ [outside] + Ubiquinol-8 [inside]
NADH dehydrogenase [ubiquinone] iron-sulfur protein 5
  genes: LOC101247776 (Solyc11g005880.1.1)
  NADH [inside] + 5 H+ [inside] + Ubiquinone-8 [inside] => NAD [inside] + 4 H+ [outside] + Ubiquinol-8 [inside]
NADH dehydrogenase [ubiquinone] iron-sulfur protein 6
  genes: LOC101244937 (Solyc03g097010.2.1)
  NADH [inside] + 5 H+ [inside] + Ubiquinone-8 [inside] => NAD [inside] + 4 H+ [outside] + Ubiquinol-8 [inside]
NADH dehydrogenase [ubiquinone] iron-sulfur protein 7 (EC 1.6.5.3) (EC 1.6.99.3)
  genes: LOC101248942 (Solyc11g070030.1.1)
  NADH [inside] + 5 H+ [inside] + Ubiquinone-8 [inside] => NAD [inside] + 4 H+ [outside] + Ubiquinol-8 [inside]
NADH dehydrogenase [ubiquinone] iron-sulfur protein 8 (EC 1.6.5.3) (EC 1.6.99.3)
  genes: LOC101267068 (Solyc10g051350.1.1), LOC101257611 (Solyc01g109620.2.1), Solyc02g011780.1.1, Solyc11g021220.1.1, Solyc01g086880.1.1, Solyc00g231780.1.1
  NADH [inside] + 5 H+ [inside] + Ubiquinone-8 [inside] => NAD [inside] + 4 H+ [outside] + Ubiquinol-8 [inside]

Class: Energy

MetaCyc pathways covered: aerobic respiration I (cytochrome c); aerobic respiration III (alternative oxidase pathway)